MapMan bin: Chromatin organisation > post-translational histone modification > histone lysine methylation > JmjC group histone demethylase activities > histone demethylase (PKDM8)
Species: Lupinus albus
Database: MapMan bin assignment (PLAZA 5.0)
Identifier: 12.3.3.8.5
Parent bin: Chromatin organisation > post-translational histone modification > histone lysine methylation > JmjC group histone demethylase activities

Genes assigned to this bin (4):
Lalb_Chr01g0001371 Lalb_Chr05g0215811 Lalb_Chr15g0080991 Lalb_Chr16g0381121
